Cyanoamino acid metabolism in Candida albicans (strain SC5314 / ATCC MYA-2876)
Subsystem of Path2Models BMID000000142047, a genome-scale metabolic model of Candida albicans (strain SC5314 / ATCC MYA-2876). It holds 11 reactions and 16 genes.
The model assigns no subsystems; reactions are grouped by the KEGG pathway of their KEGG reaction, so a group may be only a fragment of its pathway. Arrows are two-way because the pipeline did not curate directions.

- (6R)-5,10-methylenetetrahydrofolate + H2O + glycine ⇌ L-serine + (6S)-5,6,7,8-tetrahydrofolate in the intracellular. 5,10-Methylenetetrahydrofolate:glycine hydroxymethyltransferase (EC 2.1.2.1), encoded by CaO19_13173 or CaO19_5750 or CaO19_8922 or CaO19_12965. KEGG R00945.
- H2O + gamma-Glutamyl-beta-cyanoalanine ⇌ H(+) + 3-cyano-L-alaninate + L-glutamate in the intracellular. (5-Glutamyl)-peptide:amino-acid 5-glutamyltransferase (EC 2.3.2.2), encoded by CaO19_1325 or CaO19_13474 or CaO19_6053 or CaO19_8905. KEGG R03970.
- H2O + gamma-glutamyl-beta-aminopropiononitrile ⇌ β-aminopropionitrile + L-glutamate in the intracellular. gamma-Glutamyl-beta-aminopropiononitrile amidohydrolase (EC 2.3.2.2), encoded by CaO19_1325 or CaO19_13474 or CaO19_6053 or CaO19_8905. KEGG R03971.
- H2O + linamarin ⇌ beta-D-glucose + 2-hydroxy-2-methylpropanenitrile in the intracellular. RXN-5341.c (EC 3.2.1.21), encoded by CaO19_1664 or CaO19_7339 or CaO19_9233. KEGG R10040.
- beta-D-glucose + (2R)-2-hydroxy-2-methylbutanenitrile ⇌ lotaustralin + H2O in the intracellular. RXN-9674.c (EC 3.2.1.21), encoded by CaO19_1664 or CaO19_7339 or CaO19_9233. KEGG R10039.
- H2O + dhurrin ⇌ beta-D-glucose + (S)-4-hydroxymandelonitrile in the intracellular. RXN-9588.c (EC 3.2.1.-, 3.2.1.21), encoded by CaO19_1664 or CaO19_7339 or CaO19_9233. KEGG R10035.
- H2O + (R)-amygdalin ⇌ (R)-prunasin + D-glucopyranose in the intracellular. amygdalin beta-glucosidase (EC 3.2.1.117, 3.2.1.21), encoded by CaO19_1664 or CaO19_7339 or CaO19_9233. KEGG R02985.
- H2O + (R)-prunasin ⇌ mandelonitrile + D-glucopyranose in the intracellular. (R)-Prunasin beta-D-glucohydrolase (EC 3.2.1.118, 3.2.1.21), encoded by CaO19_1664 or CaO19_7339 or CaO19_9233. KEGG R02558.
- formamide + H2O ⇌ NH4(+) + formate in the intracellular. Formamide amidohydrolase (EC 3.5.1.49), encoded by CaO19_1641 or CaO19_9208. KEGG R00524.
- NH4(+) + L-aspartate(1-) ⇌ L-asparagine zwitterion + H2O in the intracellular. L-Asparagine amidohydrolase (EC 3.5.1.1, 3.5.1.38, 3.5.5.4), encoded by CaO19_7593 or CaO19_198 or CaO19_7828. KEGG R00485.
- H(+) + diphosphate(3-) + AMP + L-asparagine zwitterion ⇌ NH4(+) + ATP + L-aspartate(1-) in the intracellular. L-aspartate:ammonia ligase (AMP-forming) (EC 6.3.1.1, 6.3.5.4), encoded by CaO19_198 or CaO19_7593 or CaO19_7828. KEGG R00483.